# Aminobenzoate degradation - Citrobacter werkmanii
KEGG pathway cwe00627
Organism: Citrobacter werkmanii (Prokaryotes > Bacteria > Enterobacteria > Citrobacter)
Genes are placed on KEGG's reference pathway by orthology. The organism may not use every step.
Class: Metabolism > Xenobiotics biodegradation and metabolism

## Reactions
* Benzoyl phosphate => Benzoate. Benzoyl phosphate + H2O <=> Benzoate + Orthophosphate (R01421, EC 3.6.1.7). Catalysed by acylphosphatase: CO701_14035.
* Phenol => 4-Hydroxybenzoate. 4-Hydroxybenzoate <=> Phenol + CO2 (R01238, EC 4.1.1.61). Catalysed by vanillate/4-hydroxybenzoate decarboxylase subunit C: CO701_03635; flavin prenyltransferase: CO701_06360, CO701_03630; vanillate/4-hydroxybenzoate decarboxylase subunit D: CO701_03640.
* 3-Hydroxy-5-oxohexanoate => 3-Hydroxy-5-oxohexanoyl-CoA. 3-Hydroxy-5-oxohexanoate + Acetyl-CoA <=> 3-Hydroxy-5-oxohexanoyl-CoA + Acetate (R07832, EC 2.8.3.8). Catalysed by acetate CoA/acetoacetate CoA-transferase alpha subunit: CO701_06720; acetate CoA/acetoacetate CoA-transferase beta subunit: CO701_06715; acetate CoA-transferase: CO701_11470.
